Organism: Aspergillus tamarii. Proteins placed by automatic annotation (unreviewed entries).

Sub-pathway: CTP from UDP
Step 2 of 2: CTP synthase (glutamine hydrolyzing) (EC 6.3.4.2). Genes: BDV40DRAFT_270895 (A0A5N6UPJ6)
  UTP + L-glutamine + ATP + H2O = CTP + L-glutamate + ADP + phosphate + 2 H(+) [RHEA:26426]

Pathway: CTP biosynthesis via de novo pathway (pyrimidine metabolism) in Aspergillus tamarii.
